Tricarboxylic acid cycle in Bipolaris victoriae FI3

Class: Carbohydrate metabolism. Proteins placed by automatic annotation (unreviewed entries).

Sub-pathway: succinate from succinyl-CoA (ligase route)
Step 1 of 1: succinate--CoA ligase (ADP-forming) (EC 6.2.1.5). Genes: COCVIDRAFT_106797 (W7E190), COCVIDRAFT_16536 (W7EI79)
  succinate + ATP + CoA = succinyl-CoA + ADP + phosphate [RHEA:17661]

Sub-pathway: fumarate from succinate (eukaryal route)
Step 1 of 1: succinate dehydrogenase (EC 1.3.5.1). Genes: COCVIDRAFT_40409 (W7E0R7), COCVIDRAFT_11950 (W7ENF7), COCVIDRAFT_94516 (W7EPG7)
  a quinone + succinate = fumarate + a quinol [RHEA:40523]
